MapMan bin: Chromatin organisation > histone chaperone activities > FACT histone chaperone complex > component SPT16
Species: Carica papaya
Database: MapMan bin assignment (PLAZA 5.0)
Identifier: 12.2.2.1
Parent bin: Chromatin organisation > histone chaperone activities > FACT histone chaperone complex

Genes assigned to this bin (1):
- Cpa.g.sc48.210
